LPS core biosynthesis in Thioalkalivibrio halophilus

Class: Bacterial outer membrane biogenesis. Proteins placed by automatic annotation (unreviewed entries).

Member: D-glycero-beta-D-manno-heptose 1-phosphate adenylyltransferase (EC 2.7.7.70); D-glycero-beta-D-manno-heptose-7-phosphate kinase (EC 2.7.1.167). Genes: hldE (B1A74_06390, A0A1V2ZYT4)
  D-glycero-beta-D-manno-heptose 1-phosphate + ATP + H(+) = ADP-D-glycero-beta-D-manno-heptose + diphosphate [RHEA:27465]
  D-glycero-beta-D-manno-heptose 7-phosphate + ATP = D-glycero-beta-D-manno-heptose 1,7-bisphosphate + ADP + H(+) [RHEA:27473]
Member: lipid IVA 3-deoxy-D-manno-octulosonic acid transferase (EC 2.4.99.12). Genes: B1A74_06495 (A0A1V2ZYV2)
  lipid IVA (E. coli) + CMP-3-deoxy-beta-D-manno-octulosonate = alpha-Kdo-(2->6)-lipid IVA (E. coli) + CMP + H(+) [RHEA:28066]
Member: 3-deoxy-D-manno-octulosonic acid kinase (EC 2.7.1.166). Genes: kdkA (B1A74_06420, A0A1V2ZYY8)
  an alpha-Kdo-(2->6)-lipid IVA + ATP = a 4-O-phospho-alpha-Kdo-(2->6)-lipid IVA + ADP + H(+) [RHEA:74271]
